MapMan bin: Chromatin organisation > chromatin structure > DNA bending > architectural protein (HMG-B)
Species: Daucus carota
Database: MapMan bin assignment (PLAZA 5.0)
Identifier: 12.1.3.1
Parent bin: Chromatin organisation > chromatin structure > DNA bending

Genes assigned to this bin (8):
- DCAR_027717
- DCAR_016783
- DCAR_016784
- DCAR_013758
- DCAR_024473
- DCAR_026613
- DCAR_030351
- DCAR_017610
